Organism: Allium sativum
Source: MapMan bin assignment (PLAZA 5.0)

Subgroup 1 (1):
Asa2G06385

Subgroup 2 (2):
Asa4G03067, Asa4G03068

Subgroup 3 (1):
Asa8G00288

Subgroup 4 (1):
Asa6G04396

Subgroup 5 (1):
Asa4G02537

Subgroup 6 (1):
Asa7G04293

Subgroup 7 (1):
Asa1G01754

Subgroup 8 (2):
Asa4G01502, Asa7G07699

Subgroup 9 (1):
Asa3G00667

Subgroup 10 (1):
Asa4G05561

Subgroup 11 (10):
Asa7G07028, Asa2G03157, Asa7G00850, Asa1G03485, Asa7G02295, Asa0G03536, Asa6G06332, Asa4G04718, Asa8G01026, Asa5G04897

Subgroup 12 (3):
Asa0G04948, Asa2G02611, Asa8G02651

Subgroup 13 (2):
Asa7G00517, Asa7G00519

Subgroup 14 (1):
Asa3G04304

Subgroup 15 (1):
Asa2G02833

Subgroup 16 (1):
Asa8G02498

Subgroup 17 (1):
Asa6G05902

Subgroup 18 (1):
Asa6G06626

Subgroup 19 (3):
Asa4G05227, Asa4G05231, Asa4G05238

Subgroup 20 (2):
Asa6G03673, Asa6G03672

Subgroup 21 (1):
Asa7G00256

Subgroup 22 (1):
Asa5G03382

Subgroup 23 (1):
Asa2G02418

Subgroup 24 (1):
Asa5G01550

Subgroup 25 (1):
Asa7G05614

Subgroup 26 (1):
Asa6G06194

Subgroup 27 (1):
Asa6G06722

Subgroup 28 (1):
Asa5G00454

Subgroup 29 (1):
Asa6G03446

Subgroup 30 (1):
Asa2G05357

Subgroup 31 (1):
Asa4G02303

Subgroup 32 (1):
Asa5G01988

Subgroup 33 (1):
Asa6G07186

Subgroup 34 (1):
Asa8G04043

Subgroup 35 (1):
Asa0G03743

Subgroup 36 (1):
Asa8G06184

Subgroup 37 (1):
Asa7G07094

Subgroup 38 (1):
Asa6G01256

Subgroup 39 (3):
Asa2G01848, Asa6G03756, Asa6G03548

Subgroup 40 (1):
Asa6G01595

Subgroup 41 (1):
Asa6G02863

Subgroup 42 (1):
Asa7G00835

Subgroup 43 (1):
Asa7G01417

Subgroup 44 (1):
Asa3G04538

Subgroup 45 (1):
Asa6G03173

Subgroup 46 (2):
Asa1G03776, Asa1G03783

Subgroup 47 (1):
Asa4G05713

Subgroup 48 (1):
Asa4G00231

MapMan bin: RNA processing > organelle machinery > RNA modification > C-to-U RNA editing > PPR-type RNA editing factor activities
Identifier: 16.11.3.3.4
Parent bin: RNA processing > organelle machinery > RNA modification > C-to-U RNA editing
Child terms with annotated genes: RNA processing > organelle machinery > RNA modification > C-to-U RNA editing > PPR-type RNA editing factor activities > RNA editing factor (SLO1) (1); RNA processing > organelle machinery > RNA modification > C-to-U RNA editing > PPR-type RNA editing factor activities > RNA editing factor (MEF12) (2); RNA processing > organelle machinery > RNA modification > C-to-U RNA editing > PPR-type RNA editing factor activities > RNA editing factor (MEF13) (1); RNA processing > organelle machinery > RNA modification > C-to-U RNA editing > PPR-type RNA editing factor activities > RNA editing factor (MEF14) (1); RNA processing > organelle machinery > RNA modification > C-to-U RNA editing > PPR-type RNA editing factor activities > RNA editing factor (MEF18) (1); RNA processing > organelle machinery > RNA modification > C-to-U RNA editing > PPR-type RNA editing factor activities > RNA editing factor (MEF20) (1); RNA processing > organelle machinery > RNA modification > C-to-U RNA editing > PPR-type RNA editing factor activities > RNA editing factor (MEF21) (1); RNA processing > organelle machinery > RNA modification > C-to-U RNA editing > PPR-type RNA editing factor activities > RNA editing factor (DYW2) (2); RNA processing > organelle machinery > RNA modification > C-to-U RNA editing > PPR-type RNA editing factor activities > RNA editing factor (AHG11) (1); RNA processing > organelle machinery > RNA modification > C-to-U RNA editing > PPR-type RNA editing factor activities > RNA editing factor (SLO2) (1); RNA processing > organelle machinery > RNA modification > C-to-U RNA editing > PPR-type RNA editing factor activities > RNA editing factor (POCO) (10); RNA processing > organelle machinery > RNA modification > C-to-U RNA editing > PPR-type RNA editing factor activities > RNA editing factor (MEF37) (3); RNA processing > organelle machinery > RNA modification > C-to-U RNA editing > PPR-type RNA editing factor activities > RNA editing factor (MEF29) (2); RNA processing > organelle machinery > RNA modification > C-to-U RNA editing > PPR-type RNA editing factor activities > RNA editing factor (REME1) (1); RNA processing > organelle machinery > RNA modification > C-to-U RNA editing > PPR-type RNA editing factor activities > RNA editing factor (MEF35) (1); RNA processing > organelle machinery > RNA modification > C-to-U RNA editing > PPR-type RNA editing factor activities > RNA editing factor (OTP87) (1); RNA processing > organelle machinery > RNA modification > C-to-U RNA editing > PPR-type RNA editing factor activities > RNA editing factor (MEF32) (1); RNA processing > organelle machinery > RNA modification > C-to-U RNA editing > PPR-type RNA editing factor activities > RNA editing factor (MEF1) (1); RNA processing > organelle machinery > RNA modification > C-to-U RNA editing > PPR-type RNA editing factor activities > RNA editing factor (MEF25) (3); RNA processing > organelle machinery > RNA modification > C-to-U RNA editing > PPR-type RNA editing factor activities > RNA editing factor (SLG1) (2); RNA processing > organelle machinery > RNA modification > C-to-U RNA editing > PPR-type RNA editing factor activities > RNA editing factor (DYW7) (1); RNA processing > organelle machinery > RNA modification > C-to-U RNA editing > PPR-type RNA editing factor activities > RNA editing factor (DEK36) (1); RNA processing > organelle machinery > RNA modification > C-to-U RNA editing > PPR-type RNA editing factor activities > RNA editing factor (GRS1/EMP9) (1); RNA processing > organelle machinery > RNA modification > C-to-U RNA editing > PPR-type RNA editing factor activities > RNA editing factor (SLO4) (1); RNA processing > organelle machinery > RNA modification > C-to-U RNA editing > PPR-type RNA editing factor activities > RNA editing factor (SEL1/PDM1) (1); RNA processing > organelle machinery > RNA modification > C-to-U RNA editing > PPR-type RNA editing factor activities > RNA editing factor (YS1) (1); RNA processing > organelle machinery > RNA modification > C-to-U RNA editing > PPR-type RNA editing factor activities > RNA editing factor (ECB2/VAC1) (1); RNA processing > organelle machinery > RNA modification > C-to-U RNA editing > PPR-type RNA editing factor activities > RNA editing factor (AEF1) (1); RNA processing > organelle machinery > RNA modification > C-to-U RNA editing > PPR-type RNA editing factor activities > RNA editing factor (CRR21) (1); RNA processing > organelle machinery > RNA modification > C-to-U RNA editing > PPR-type RNA editing factor activities > RNA editing factor (CRR22) (1); RNA processing > organelle machinery > RNA modification > C-to-U RNA editing > PPR-type RNA editing factor activities > RNA editing factor (CRR28) (1); RNA processing > organelle machinery > RNA modification > C-to-U RNA editing > PPR-type RNA editing factor activities > RNA editing factor (ELI1) (1); RNA processing > organelle machinery > RNA modification > C-to-U RNA editing > PPR-type RNA editing factor activities > RNA editing factor (OTP84) (1); RNA processing > organelle machinery > RNA modification > C-to-U RNA editing > PPR-type RNA editing factor activities > RNA editing factor (MEF7) (1); RNA processing > organelle machinery > RNA modification > C-to-U RNA editing > PPR-type RNA editing factor activities > RNA editing factor (OTP85) (1); RNA processing > organelle machinery > RNA modification > C-to-U RNA editing > PPR-type RNA editing factor activities > RNA editing factor (OTP86) (1); RNA processing > organelle machinery > RNA modification > C-to-U RNA editing > PPR-type RNA editing factor activities > RNA editing factor (ECD1) (1); RNA processing > organelle machinery > RNA modification > C-to-U RNA editing > PPR-type RNA editing factor activities > RNA editing factor (CRR4) (1); RNA processing > organelle machinery > RNA modification > C-to-U RNA editing > PPR-type RNA editing factor activities > RNA editing factor (OTP90) (3); RNA processing > organelle machinery > RNA modification > C-to-U RNA editing > PPR-type RNA editing factor activities > RNA editing factor (PPME) (1); RNA processing > organelle machinery > RNA modification > C-to-U RNA editing > PPR-type RNA editing factor activities > RNA editing factor (MEF8-group) (1); RNA processing > organelle machinery > RNA modification > C-to-U RNA editing > PPR-type RNA editing factor activities > RNA editing factor (PDM2) (1); RNA processing > organelle machinery > RNA modification > C-to-U RNA editing > PPR-type RNA editing factor activities > RNA editing factor (CWM1) (1); RNA processing > organelle machinery > RNA modification > C-to-U RNA editing > PPR-type RNA editing factor activities > RNA editing factor (CRR2) (1); RNA processing > organelle machinery > RNA modification > C-to-U RNA editing > PPR-type RNA editing factor activities > RNA editing factor (COD1) (1); RNA processing > organelle machinery > RNA modification > C-to-U RNA editing > PPR-type RNA editing factor activities > RNA editing factor (PGN) (2); RNA processing > organelle machinery > RNA modification > C-to-U RNA editing > PPR-type RNA editing factor activities > RNA editing factor (MEF10) (1); RNA processing > organelle machinery > RNA modification > C-to-U RNA editing > PPR-type RNA editing factor activities > RNA editing factor (MEF11) (1)
